Pathway: Phenylalanine metabolism - Candidatus Brocadia sp. Ega_18-Q3-R5-49_MAXAC.112v2
KEGG pathway broc00360
Organism: Candidatus Brocadia sp. Ega_18-Q3-R5-49_MAXAC.112v2 (Prokaryotes > Bacteria > Planctomycetota > Brocadia)
Derived from the reference map by orthology, which does not show that the pathway is active here.
Class: Metabolism > Amino acid metabolism

## Reactions
  Phenylpyruvate <=> L-Phenylalanine. L-Phenylalanine + 2-Oxoglutarate <=> Phenylpyruvate + L-Glutamate (R00694, EC 2.6.1.1, 2.6.1.9). Catalysed by aspartate aminotransferase: IPI25_06955, IPI25_12640; histidinol-phosphate aminotransferase: hisC (IPI25_00720).
